Methionine biosynthesis in Croceibacterium atlanticum 26DY36

Genome GCF_001008165.2 (Alphaproteobacteria); 6 of 10 orthologous groups present.

- ThrA, Homoserine dehydrogenase (COG0460; EC 1.1.1.3): WYH_RS11880 (WP_046905131.1, 435 aa)
- MetC, Cystathionine gamma-synthase (COG0626; EC 2.5.1.48): WYH_RS05730 (WP_046903076.1, 401 aa), WYH_RS06500 (WP_244877985.1, 403 aa), WYH_RS15165 (WP_046904497.1, 440 aa)
- MET2, Homoserine O-acetyltransferase (COG2021; EC 2.3.1.31): WYH_RS13605 (WP_046904262.1, 373 aa)
- MET17, O-acetylhomoserine sulfhydrylase (COG2873; EC 2.5.1.49): WYH_RS15755 (WP_046904589.1, 428 aa)
- MetE, Methionine synthase II (cobalamin-independent) (COG0620; EC 2.1.1.14): WYH_RS09455 (WP_046903628.1, 369 aa), WYH_RS14085 (WP_046904339.1, 376 aa), WYH_RS16255 (WP_046905316.1, 363 aa)
- MetK, S-adenosylmethionine synthetase (COG0192; EC 2.5.1.6): WYH_RS12835 (WP_046904144.1, 407 aa)
Not found in this genome: MetA (COG1897), MetH1 (COG0646), MetH2 (COG1410), MetK2 (COG1812)
